Nucleotide interconversion in Paraburkholderia fungorum
Subsystem of Paraburkholderia_fungorum_MAG_05_testmultiplegenomes (TheMEMOLab/SalmonMicrobialGenomeAtlas_SMGA), a genome-scale metabolic model of Paraburkholderia fungorum. It holds 65 reactions and 50 genes.

1. 2,3-Cyclic UMP 3-nucleotidohydrolase (23PDE2)
   2,3-cyclic UMP(1-) + H2O → 3-UMP(2-) + H+  (cytosol)
   Genes: Paraburkholderia_fungorum_MAG_05__testmultiplegenomes.RAST.CDS.5776

2. 2,3-Cyclic CMP 3-nucleotidohydrolase (23PDE4)
   2,3-Cyclic CMP + H2O → 3-cmp + H+  (cytosol)
   Genes: Paraburkholderia_fungorum_MAG_05__testmultiplegenomes.RAST.CDS.5776

3. 2,3-Cyclic AMP 3-nucleotidohydrolase (23PDE7)
   2,3-Cyclic AMP + H2O → 3-AMP(2-) + H+  (cytosol)
   Genes: Paraburkholderia_fungorum_MAG_05__testmultiplegenomes.RAST.CDS.5776

4. 2,3-Cyclic GMP 3-nucleotidohydrolase (23PDE9)
   2,3-Cyclic GMP + H2O → 3-GMP + H+  (cytosol)
   Genes: Paraburkholderia_fungorum_MAG_05__testmultiplegenomes.RAST.CDS.5776

5. Adenylate Kinase (ADK1), EC 2.7.4.3
   AMP + ATP ⇌ 2 ADP  (cytosol)
   Genes: Paraburkholderia_fungorum_MAG_05__testmultiplegenomes.RAST.CDS.5063

6. adenylate kinase (Inorganic triphosphate) (ADK2), EC 2.7.4.3
   AMP + triphosphate(5-) ⇌ ADP + Diphosphate  (cytosol)
   Genes: Paraburkholderia_fungorum_MAG_05__testmultiplegenomes.RAST.CDS.5063

7. Adenylate Cyclase (ADNCYC), EC 4.6.1.1
   ATP → 3,5-cyclic AMP(1-) + Diphosphate  (cytosol)
   Genes: Paraburkholderia_fungorum_MAG_05__testmultiplegenomes.RAST.CDS.1054 or Paraburkholderia_fungorum_MAG_05__testmultiplegenomes.RAST.CDS.3333 or Paraburkholderia_fungorum_MAG_05__testmultiplegenomes.RAST.CDS.4740 or Paraburkholderia_fungorum_MAG_05__testmultiplegenomes.RAST.CDS.1246

8. 3, 5-Cyclic-Nucleotide Phosphodiesterase (PDE1), EC 3.1.4.17, 3.1.4.53
   3,5-cyclic AMP(1-) + H2O → AMP + H+  (cytosol)
   Genes: Paraburkholderia_fungorum_MAG_05__testmultiplegenomes.RAST.CDS.2439 or Paraburkholderia_fungorum_MAG_05__testmultiplegenomes.RAST.CDS.3055

9. ADPribose Diphosphatase (ADPRDP), EC 3.6.1.13
   ADPribose + H2O → AMP + 2 H+ + alpha-D-Ribose 5-phosphate  (cytosol)
   Genes: Paraburkholderia_fungorum_MAG_05__testmultiplegenomes.RAST.CDS.8318

10. AMP nucleosidase (AMPN), EC 3.2.2.4
   AMP + H2O → Adenine + alpha-D-Ribose 5-phosphate  (cytosol)
   Genes: Paraburkholderia_fungorum_MAG_05__testmultiplegenomes.RAST.CDS.2227

11. adenine deaminase (ADD), EC 3.5.4.2
   Adenine + H2O + H+ → Hypoxanthine + Ammonium  (cytosol)
   Genes: Paraburkholderia_fungorum_MAG_05__testmultiplegenomes.RAST.CDS.581

12. hypoxanthine dehydrogenase (HXAND), EC 1.17.1.4
   H2O + Hypoxanthine + NAD+ → H+ + NADH + Xanthine  (cytosol)
   Genes: (Paraburkholderia_fungorum_MAG_05__testmultiplegenomes.RAST.CDS.4175 or Paraburkholderia_fungorum_MAG_05__testmultiplegenomes.RAST.CDS.5483) or Paraburkholderia_fungorum_MAG_05__testmultiplegenomes.RAST.CDS.7348 or (Paraburkholderia_fungorum_MAG_05__testmultiplegenomes.RAST.CDS.4176 or Paraburkholderia_fungorum_MAG_05__testmultiplegenomes.RAST.CDS.5484) or (Paraburkholderia_fungorum_MAG_05__testmultiplegenomes.RAST.CDS.5484 or Paraburkholderia_fungorum_MAG_05__testmultiplegenomes.RAST.CDS.4176)

13. Ap4A hydrolase (AP4AH), EC 3.6.1.41
   P(1),P(4)-bis(5-adenosyl) tetraphosphate(4-) + H2O → 2 ADP + 2 H+  (cytosol)
   Genes: Paraburkholderia_fungorum_MAG_05__testmultiplegenomes.RAST.CDS.2933

14. 3, 5-Bisphosphate Nucleotidase (BPNT), EC 3.1.3.7, 3.1.3.97
   H2O + adenosine 3,5-bismonophosphate(4-) → AMP + phosphate  (cytosol)

15. Cytidylate Kinase (CMP) (CYTK1), EC 2.7.4.14, 2.7.4.25
   ATP + CMP ⇌ ADP + CDP  (cytosol)
   Genes: Paraburkholderia_fungorum_MAG_05__testmultiplegenomes.RAST.CDS.4211

16. Nucleoside-Diphosphate Kinase (ATP:CDP) (NDPK3), EC 2.7.4.6
   ATP + CDP ⇌ ADP + CTP  (cytosol)
   Genes: Paraburkholderia_fungorum_MAG_05__testmultiplegenomes.RAST.CDS.2656

17. dCTP deaminase (DCTPD2), EC 3.5.4.13
   CTP + H2O + H+ → Ammonium + UTP  (cytosol)
   Genes: Paraburkholderia_fungorum_MAG_05__testmultiplegenomes.RAST.CDS.1292

18. CTP Synthase (NH3) (CTPS1), EC 6.3.4.2
   ATP + Ammonium + UTP → ADP + CTP + 2 H+ + phosphate  (cytosol)
   Genes: Paraburkholderia_fungorum_MAG_05__testmultiplegenomes.RAST.CDS.2637

19. Nucleoside-Diphosphate Kinase (ATP:UDP) (NDPK2), EC 2.7.4.6
   ATP + UDP ⇌ ADP + UTP  (cytosol)
   Genes: Paraburkholderia_fungorum_MAG_05__testmultiplegenomes.RAST.CDS.2656

20. Ribonucleoside-Diphosphate Reductase (CDP) (RNDR3), EC 1.17.4.1
   CDP + Reduced thioredoxin → dCDP + H2O + Oxidized thioredoxin  (cytosol)
   Genes: Paraburkholderia_fungorum_MAG_05__testmultiplegenomes.RAST.CDS.3410 or Paraburkholderia_fungorum_MAG_05__testmultiplegenomes.RAST.CDS.3412

21. Cytidylate Kinase (dCMP) (CYTK2), EC 2.7.4.13, 2.7.4.14, 2.7.4.25
   ATP + dCMP ⇌ ADP + dCDP  (cytosol)
   Genes: Paraburkholderia_fungorum_MAG_05__testmultiplegenomes.RAST.CDS.4211

22. Nucleoside-Diphosphate Kinase (ATP:dCDP) (NDPK7), EC 2.7.4.6
   ATP + dCDP ⇌ ADP + dCTP  (cytosol)
   Genes: Paraburkholderia_fungorum_MAG_05__testmultiplegenomes.RAST.CDS.2656

23. dCTP deaminase (DCTPD), EC 3.5.4.13
   dCTP + H2O + H+ → dUTP + Ammonium  (cytosol)
   Genes: Paraburkholderia_fungorum_MAG_05__testmultiplegenomes.RAST.CDS.1292

24. Nucleoside-Diphosphate Kinase (ATP:dUDP) (NDPK6), EC 2.7.4.6
   ATP + dUDP ⇌ ADP + dUTP  (cytosol)
   Genes: Paraburkholderia_fungorum_MAG_05__testmultiplegenomes.RAST.CDS.2656

25. Gp4G hydrolase (GP4GH)
   P1,P4-Bis(5-guanosyl) tetraphosphate + H2O → 2 GDP + 2 H+  (cytosol)
   Genes: Paraburkholderia_fungorum_MAG_05__testmultiplegenomes.RAST.CDS.2933

26. Inosine hydrolase (INSH), EC 3.2.2.1, 3.2.2.2, 3.2.2.8
   H2O + Inosine → Hypoxanthine + D-ribose  (cytosol)
   Genes: Paraburkholderia_fungorum_MAG_05__testmultiplegenomes.RAST.CDS.1776 or Paraburkholderia_fungorum_MAG_05__testmultiplegenomes.RAST.CDS.4270 or Paraburkholderia_fungorum_MAG_05__testmultiplegenomes.RAST.CDS.6125 or Paraburkholderia_fungorum_MAG_05__testmultiplegenomes.RAST.CDS.5753

27. Nucleoside-Diphosphate Kinase (ATP:GDP) (NDPK1), EC 2.7.4.6
   ATP + GDP ⇌ ADP + GTP  (cytosol)
   Genes: Paraburkholderia_fungorum_MAG_05__testmultiplegenomes.RAST.CDS.2656

28. Nucleoside-Diphosphate Kinase (ATP:DIDP) (NDPK10), EC 2.7.4.6
   ATP + dIDP ⇌ ADP + dITP(4-)  (cytosol)
   Genes: Paraburkholderia_fungorum_MAG_05__testmultiplegenomes.RAST.CDS.2656

29. Nucleoside Triphosphate Pyrophosphorylase (dITP) (NTPP10), EC 3.6.1.-, 3.6.1.66
   dITP(4-) + H2O → 2-deoxyinosine 5-phosphate(2-) + H+ + Diphosphate  (cytosol)
   Genes: Paraburkholderia_fungorum_MAG_05__testmultiplegenomes.RAST.CDS.4127

30. Nucleoside-Diphosphate Kinase (ATP:IDP) (NDPK9), EC 2.7.4.6
   ATP + IDP(3-) ⇌ ADP + ITP(3-)  (cytosol)
   Genes: Paraburkholderia_fungorum_MAG_05__testmultiplegenomes.RAST.CDS.2656

31. Nucleoside Triphosphate Pyrophosphorylase (ITP) (NTPP9), EC 3.6.1.-, 3.6.1.8, 3.6.1.9
   H2O + ITP(3-) → H+ + IMP + Diphosphate  (cytosol)
   Genes: Paraburkholderia_fungorum_MAG_05__testmultiplegenomes.RAST.CDS.4127

32. Adenylosuccinate Synthase (ADSS), EC 6.3.4.4
   L-aspartate + GTP + IMP → N6-(1,2-Dicarboxyethyl)-AMP + GDP + 2 H+ + phosphate  (cytosol)
   Genes: Paraburkholderia_fungorum_MAG_05__testmultiplegenomes.RAST.CDS.2671 or Paraburkholderia_fungorum_MAG_05__testmultiplegenomes.RAST.CDS.4671

33. IMP Dehydrogenase (IMPD), EC 1.1.1.205
   H2O + IMP + NAD+ → H+ + NADH + Xanthosine 5-phosphate  (cytosol)
   Genes: Paraburkholderia_fungorum_MAG_05__testmultiplegenomes.RAST.CDS.702

34. GMP Synthase (GMPS2), EC 6.3.5.2
   ATP + L-glutamine + H2O + Xanthosine 5-phosphate → AMP + L-glutamate + GMP + 2 H+ + Diphosphate  (cytosol)
   Genes: Paraburkholderia_fungorum_MAG_05__testmultiplegenomes.RAST.CDS.700 or Paraburkholderia_fungorum_MAG_05__testmultiplegenomes.RAST.CDS.700

35. Guanylate Kinase (GMP:ATP) (GK1), EC 2.7.4.8
   ATP + GMP ⇌ ADP + GDP  (cytosol)
   Genes: Paraburkholderia_fungorum_MAG_05__testmultiplegenomes.RAST.CDS.4130

36. guanylate kinase (GMPdATP) (GK2), EC 2.7.4.8
   dATP + GMP ⇌ dADP + GDP  (cytosol)
   Genes: Paraburkholderia_fungorum_MAG_05__testmultiplegenomes.RAST.CDS.4130

37. Nucleoside-Diphosphate Kinase (ATP:dADP) (NDPK8), EC 2.7.4.6
   ATP + dADP ⇌ ADP + dATP  (cytosol)
   Genes: Paraburkholderia_fungorum_MAG_05__testmultiplegenomes.RAST.CDS.2656

38. ATP:AMP Phosphotransferase Ec:2.7.4.11 (r0345)
   ATP + dAMP(2-) ⇌ ADP + dADP  (cytosol)
   Genes: Paraburkholderia_fungorum_MAG_05__testmultiplegenomes.RAST.CDS.5063

39. 5-Nucleotidase (GMP) (NTD9), EC 3.1.3.5
   GMP + H2O → Guanosine + phosphate  (cytosol)
   Genes: Paraburkholderia_fungorum_MAG_05__testmultiplegenomes.RAST.CDS.8044 or Paraburkholderia_fungorum_MAG_05__testmultiplegenomes.RAST.CDS.8629 or Paraburkholderia_fungorum_MAG_05__testmultiplegenomes.RAST.CDS.4480

40. Guanosine ribohydrolase (GNNUC), EC 3.2.2.1, 3.2.2.8
   Guanosine + H2O → Guanine + D-ribose  (cytosol)
   Genes: Paraburkholderia_fungorum_MAG_05__testmultiplegenomes.RAST.CDS.6125 or Paraburkholderia_fungorum_MAG_05__testmultiplegenomes.RAST.CDS.5753 or Paraburkholderia_fungorum_MAG_05__testmultiplegenomes.RAST.CDS.4270 or Paraburkholderia_fungorum_MAG_05__testmultiplegenomes.RAST.CDS.1776

41. 5-Nucleotidase (XMP) (NTD10), EC 3.1.3.5
   H2O + Xanthosine 5-phosphate → phosphate + xanthosine  (cytosol)
   Genes: Paraburkholderia_fungorum_MAG_05__testmultiplegenomes.RAST.CDS.8044 or Paraburkholderia_fungorum_MAG_05__testmultiplegenomes.RAST.CDS.8629 or Paraburkholderia_fungorum_MAG_05__testmultiplegenomes.RAST.CDS.4480

42. Xanthosine hydrolase (XTSNH), EC 3.2.2.1
   H2O + xanthosine → D-ribose + Xanthine  (cytosol)
   Genes: Paraburkholderia_fungorum_MAG_05__testmultiplegenomes.RAST.CDS.4270 or Paraburkholderia_fungorum_MAG_05__testmultiplegenomes.RAST.CDS.1776 or Paraburkholderia_fungorum_MAG_05__testmultiplegenomes.RAST.CDS.6125 or Paraburkholderia_fungorum_MAG_05__testmultiplegenomes.RAST.CDS.5753

43. 5-Nucleotidase (AMP) (NTD7), EC 3.1.3.5
   AMP + H2O → Adenosine + phosphate  (cytosol)
   Genes: Paraburkholderia_fungorum_MAG_05__testmultiplegenomes.RAST.CDS.8044 or Paraburkholderia_fungorum_MAG_05__testmultiplegenomes.RAST.CDS.8629

44. nucleoside-triphosphatase (GTP) (NTP3), EC 3.6.1.15, 3.6.1.5, 3.6.5.1
   GTP + H2O → GDP + H+ + phosphate  (cytosol)
   Genes: Paraburkholderia_fungorum_MAG_05__testmultiplegenomes.RAST.CDS.4351

45. Nucleoside Triphosphate Pyrophosphorylase (XTP) (NTPP11), EC 3.6.1.-, 3.6.1.66
   H2O + XTP → H+ + Diphosphate + Xanthosine 5-phosphate  (cytosol)
   Genes: Paraburkholderia_fungorum_MAG_05__testmultiplegenomes.RAST.CDS.4127

46. guanosine-3,5-bis(diphosphate) 3-diphosphatase (PPGPPDP), EC 3.1.7.2
   H2O + Guanosine 3,5-bis(diphosphate) → GDP + Diphosphate  (cytosol)
   Genes: Paraburkholderia_fungorum_MAG_05__testmultiplegenomes.RAST.CDS.4132

47. Ribonucleoside-Diphosphate Reductase (ADP) (RNDR1), EC 1.17.4.1
   ADP + Reduced thioredoxin → dADP + H2O + Oxidized thioredoxin  (cytosol)
   Genes: Paraburkholderia_fungorum_MAG_05__testmultiplegenomes.RAST.CDS.3410 or Paraburkholderia_fungorum_MAG_05__testmultiplegenomes.RAST.CDS.3412

48. Ribonucleoside-Diphosphate Reductase (GDP) (RNDR2), EC 1.17.4.1
   GDP + Reduced thioredoxin → dGDP + H2O + Oxidized thioredoxin  (cytosol)
   Genes: Paraburkholderia_fungorum_MAG_05__testmultiplegenomes.RAST.CDS.438 or Paraburkholderia_fungorum_MAG_05__testmultiplegenomes.RAST.CDS.3410 or Paraburkholderia_fungorum_MAG_05__testmultiplegenomes.RAST.CDS.3412

49. Deoxyguanylate Kinase (dGMP:ATP) (DGK1), EC 2.7.4.12, 2.7.4.13, 2.7.4.8
   ATP + dGMP ⇌ ADP + dGDP  (cytosol)
   Genes: Paraburkholderia_fungorum_MAG_05__testmultiplegenomes.RAST.CDS.4130

50. Nucleoside-Diphosphate Kinase (ATP:dGDP) (NDPK5), EC 2.7.4.6
   ATP + dGDP ⇌ ADP + dGTP  (cytosol)
   Genes: Paraburkholderia_fungorum_MAG_05__testmultiplegenomes.RAST.CDS.2656

51. ribonucleoside-diphosphate reductase (GDP) (glutaredoxin) (RNDR2b)
   GDP + glutaredoxin (reduced) → dGDP + glutaredoxin (oxidized) + H2O  (cytosol)
   Genes: Paraburkholderia_fungorum_MAG_05__testmultiplegenomes.RAST.CDS.5266

52. Ribonucleoside-Diphosphate Reductase (UDP) (RNDR4), EC 1.17.4.1
   Reduced thioredoxin + UDP → dUDP + H2O + Oxidized thioredoxin  (cytosol)
   Genes: Paraburkholderia_fungorum_MAG_05__testmultiplegenomes.RAST.CDS.3410 or Paraburkholderia_fungorum_MAG_05__testmultiplegenomes.RAST.CDS.3412

53. ATP:dUMP Phosphotransferase (URIDK3)
   ATP + dUMP ⇌ ADP + dUDP  (cytosol)
   Genes: Paraburkholderia_fungorum_MAG_05__testmultiplegenomes.RAST.CDS.8941

54. ribonucleoside-diphosphate reductase (UDP) (glutaredoxin) (RNDR4b)
   glutaredoxin (reduced) + UDP → dUDP + glutaredoxin (oxidized) + H2O  (cytosol)
   Genes: Paraburkholderia_fungorum_MAG_05__testmultiplegenomes.RAST.CDS.5266

55. Sulfate Adenylyltransferase (SADT), EC 2.7.7.4
   ATP + H+ + sulfate → 5-adenylyl sulfate(2-) + Diphosphate  (cytosol)
   Genes: Paraburkholderia_fungorum_MAG_05__testmultiplegenomes.RAST.CDS.9415 or Paraburkholderia_fungorum_MAG_05__testmultiplegenomes.RAST.CDS.9414

56. Adenylyl-Sulfate Kinase (ADSK), EC 2.7.1.25
   5-adenylyl sulfate(2-) + ATP → ADP + H+ + Phosphoadenosine phosphosulfate  (cytosol)
   Genes: Paraburkholderia_fungorum_MAG_05__testmultiplegenomes.RAST.CDS.2923 or Paraburkholderia_fungorum_MAG_05__testmultiplegenomes.RAST.CDS.3596

57. Thymidylate Synthase (TMDS), EC 2.1.1.45
   dUMP + 5,10-Methylenetetrahydrofolate → 7,8-Dihydrofolate + dTMP  (cytosol)
   Genes: Paraburkholderia_fungorum_MAG_05__testmultiplegenomes.RAST.CDS.4368

58. DTMP Kinase (DTMPK), EC 2.7.4.12, 2.7.4.13, 2.7.4.9
   ATP + dTMP → ADP + dTDP  (cytosol)
   Genes: Paraburkholderia_fungorum_MAG_05__testmultiplegenomes.RAST.CDS.8941

59. Nucleoside-Diphosphate Kinase (ATP:dTDP) (NDPK4), EC 2.7.4.6
   ATP + dTDP ⇌ ADP + dTTP  (cytosol)
   Genes: Paraburkholderia_fungorum_MAG_05__testmultiplegenomes.RAST.CDS.2656

60. UMP Kinase (UMPK), EC 2.7.4.14, 2.7.4.22, 2.7.4.4
   ATP + UMP ⇌ ADP + UDP  (cytosol)
   Genes: Paraburkholderia_fungorum_MAG_05__testmultiplegenomes.RAST.CDS.725

61. Deoxyadenosine Deaminase (DADA), EC 3.5.4.4
   2-deoxyadenosine + H2O + H+ → Deoxyinosine + Ammonium  (cytosol)
   Genes: Paraburkholderia_fungorum_MAG_05__testmultiplegenomes.RAST.CDS.4173 or Paraburkholderia_fungorum_MAG_05__testmultiplegenomes.RAST.CDS.1773

62. Deoxyadenosine Kinase (DADNK), EC 2.7.1.145, 2.7.1.74, 2.7.1.76
   ATP + 2-deoxyadenosine → ADP + dAMP(2-) + H+  (cytosol)
   Genes: Paraburkholderia_fungorum_MAG_05__testmultiplegenomes.RAST.CDS.6222 and Paraburkholderia_fungorum_MAG_05__testmultiplegenomes.RAST.CDS.6222

63. 5-Nucleotidase (dAMP) (NTD6), EC 3.1.3.5, 3.1.3.89
   dAMP(2-) + H2O → 2-deoxyadenosine + phosphate  (cytosol)
   Genes: Paraburkholderia_fungorum_MAG_05__testmultiplegenomes.RAST.CDS.8629 or Paraburkholderia_fungorum_MAG_05__testmultiplegenomes.RAST.CDS.8044 or Paraburkholderia_fungorum_MAG_05__testmultiplegenomes.RAST.CDS.4480

64. 5-Nucleotidase (dGMP) (NTD8), EC 3.1.3.5, 3.1.3.89
   dGMP + H2O → Deoxyguanosine + phosphate  (cytosol)
   Genes: Paraburkholderia_fungorum_MAG_05__testmultiplegenomes.RAST.CDS.4480 or Paraburkholderia_fungorum_MAG_05__testmultiplegenomes.RAST.CDS.8044 or Paraburkholderia_fungorum_MAG_05__testmultiplegenomes.RAST.CDS.8629

65. ATP:Deoxyguanosine 5-Phosphotransferase (r0456)
   ATP + Deoxyguanosine → ADP + dGMP + H+  (cytosol)
   Genes: Paraburkholderia_fungorum_MAG_05__testmultiplegenomes.RAST.CDS.6222 and Paraburkholderia_fungorum_MAG_05__testmultiplegenomes.RAST.CDS.6222

Genes: Paraburkholderia_fungorum_MAG_05__testmultiplegenomes.RAST.CDS.5776, Paraburkholderia_fungorum_MAG_05__testmultiplegenomes.RAST.CDS.581, Paraburkholderia_fungorum_MAG_05__testmultiplegenomes.RAST.CDS.5063, Paraburkholderia_fungorum_MAG_05__testmultiplegenomes.RAST.CDS.1054, Paraburkholderia_fungorum_MAG_05__testmultiplegenomes.RAST.CDS.3333, Paraburkholderia_fungorum_MAG_05__testmultiplegenomes.RAST.CDS.4740, Paraburkholderia_fungorum_MAG_05__testmultiplegenomes.RAST.CDS.1246, Paraburkholderia_fungorum_MAG_05__testmultiplegenomes.RAST.CDS.8318, Paraburkholderia_fungorum_MAG_05__testmultiplegenomes.RAST.CDS.2923, Paraburkholderia_fungorum_MAG_05__testmultiplegenomes.RAST.CDS.3596, Paraburkholderia_fungorum_MAG_05__testmultiplegenomes.RAST.CDS.2671, Paraburkholderia_fungorum_MAG_05__testmultiplegenomes.RAST.CDS.4671, Paraburkholderia_fungorum_MAG_05__testmultiplegenomes.RAST.CDS.2227, Paraburkholderia_fungorum_MAG_05__testmultiplegenomes.RAST.CDS.2933, Paraburkholderia_fungorum_MAG_05__testmultiplegenomes.RAST.CDS.2637, Paraburkholderia_fungorum_MAG_05__testmultiplegenomes.RAST.CDS.4211, Paraburkholderia_fungorum_MAG_05__testmultiplegenomes.RAST.CDS.4173, Paraburkholderia_fungorum_MAG_05__testmultiplegenomes.RAST.CDS.1773, Paraburkholderia_fungorum_MAG_05__testmultiplegenomes.RAST.CDS.6222, Paraburkholderia_fungorum_MAG_05__testmultiplegenomes.RAST.CDS.1292, Paraburkholderia_fungorum_MAG_05__testmultiplegenomes.RAST.CDS.4130, Paraburkholderia_fungorum_MAG_05__testmultiplegenomes.RAST.CDS.8941, Paraburkholderia_fungorum_MAG_05__testmultiplegenomes.RAST.CDS.700, Paraburkholderia_fungorum_MAG_05__testmultiplegenomes.RAST.CDS.6125, Paraburkholderia_fungorum_MAG_05__testmultiplegenomes.RAST.CDS.5753, Paraburkholderia_fungorum_MAG_05__testmultiplegenomes.RAST.CDS.4270, Paraburkholderia_fungorum_MAG_05__testmultiplegenomes.RAST.CDS.1776, Paraburkholderia_fungorum_MAG_05__testmultiplegenomes.RAST.CDS.4175, Paraburkholderia_fungorum_MAG_05__testmultiplegenomes.RAST.CDS.5483, Paraburkholderia_fungorum_MAG_05__testmultiplegenomes.RAST.CDS.7348, Paraburkholderia_fungorum_MAG_05__testmultiplegenomes.RAST.CDS.4176, Paraburkholderia_fungorum_MAG_05__testmultiplegenomes.RAST.CDS.5484, Paraburkholderia_fungorum_MAG_05__testmultiplegenomes.RAST.CDS.702, Paraburkholderia_fungorum_MAG_05__testmultiplegenomes.RAST.CDS.2656, Paraburkholderia_fungorum_MAG_05__testmultiplegenomes.RAST.CDS.8044, Paraburkholderia_fungorum_MAG_05__testmultiplegenomes.RAST.CDS.8629, Paraburkholderia_fungorum_MAG_05__testmultiplegenomes.RAST.CDS.4480, Paraburkholderia_fungorum_MAG_05__testmultiplegenomes.RAST.CDS.4351, Paraburkholderia_fungorum_MAG_05__testmultiplegenomes.RAST.CDS.4127, Paraburkholderia_fungorum_MAG_05__testmultiplegenomes.RAST.CDS.2439, Paraburkholderia_fungorum_MAG_05__testmultiplegenomes.RAST.CDS.3055, Paraburkholderia_fungorum_MAG_05__testmultiplegenomes.RAST.CDS.4132, Paraburkholderia_fungorum_MAG_05__testmultiplegenomes.RAST.CDS.3410, Paraburkholderia_fungorum_MAG_05__testmultiplegenomes.RAST.CDS.3412, Paraburkholderia_fungorum_MAG_05__testmultiplegenomes.RAST.CDS.438, Paraburkholderia_fungorum_MAG_05__testmultiplegenomes.RAST.CDS.5266, Paraburkholderia_fungorum_MAG_05__testmultiplegenomes.RAST.CDS.9415, Paraburkholderia_fungorum_MAG_05__testmultiplegenomes.RAST.CDS.9414, Paraburkholderia_fungorum_MAG_05__testmultiplegenomes.RAST.CDS.4368, Paraburkholderia_fungorum_MAG_05__testmultiplegenomes.RAST.CDS.725